Myo-inositol biosynthesis in Bipolaris maydis C5

Class: Polyol metabolism. Proteins placed by automatic annotation (unreviewed entries).

Sub-pathway: myo-inositol from D-glucose 6-phosphate
Step 1 of 2: inositol-3-phosphate synthase (EC 5.5.1.4). Genes: COCHEDRAFT_1143518 (M2UIX6)
  D-glucose 6-phosphate = 1D-myo-inositol 3-phosphate [RHEA:10716]
Step 2 of 2: inositol-phosphate phosphatase (EC 3.1.3.25). Genes: COCHEDRAFT_1146945 (M2UEK4), COCHEDRAFT_1180509 (M2UML0), COCHEDRAFT_77334 (M2V4Y6)
  a myo-inositol phosphate + H2O = myo-inositol + phosphate [RHEA:24056]
